Pentose phosphate pathway in Pseudogymnoascus destructans 20631-21

Class: Carbohydrate degradation. Proteins placed by automatic annotation (unreviewed entries).

Sub-pathway: D-ribose 5-phosphate from D-ribulose 5-phosphate (non-oxidative stage)
Step 1 of 1: ribose-5-phosphate isomerase (EC 5.3.1.6). Genes: GMDG_05464 (L8FRR2)
  aldehydo-D-ribose 5-phosphate = D-ribulose 5-phosphate [RHEA:14657]

Sub-pathway: D-glyceraldehyde 3-phosphate and beta-D-fructose 6-phosphate from D-ribose 5-phosphate and D-xylulose 5-phosphate (non-oxidative stage)
Step 2 of 3: transaldolase (EC 2.2.1.2). Genes: GMDG_07043 (L8FWF9)
  D-sedoheptulose 7-phosphate + D-glyceraldehyde 3-phosphate = D-erythrose 4-phosphate + beta-D-fructose 6-phosphate [RHEA:17053]

Sub-pathway: D-ribulose 5-phosphate from D-glucose 6-phosphate (oxidative stage)
Step 1 of 3: glucose-6-phosphate dehydrogenase (NADP(+)) (EC 1.1.1.49); glucose-6-phosphate dehydrogenase [NAD(P)(+)] (EC 1.1.1.363). Genes: GMDG_02082 (L8G0P4)
  D-glucose 6-phosphate + NADP(+) = 6-phospho-D-glucono-1,5-lactone + NADPH + H(+) [RHEA:15841]
Step 2 of 3: 6-phosphogluconolactonase (EC 3.1.1.31). Genes: GMDG_00281 (L8G1J9)
  6-phospho-D-glucono-1,5-lactone + H2O = 6-phospho-D-gluconate + H(+) [RHEA:12556]
Step 3 of 3: phosphogluconate dehydrogenase (NADP(+)-dependent, decarboxylating) (EC 1.1.1.44). Genes: GMDG_08350 (L8G367)
  6-phospho-D-gluconate + NADP(+) = D-ribulose 5-phosphate + CO2 + NADPH [RHEA:10116]

Sub-pathway: D-xylulose 5-phosphate from D-ribulose 5-phosphate (non-oxidative stage)
Step 1 of 1: ribulose-phosphate 3-epimerase (EC 5.1.3.1). Genes: GMDG_02199 (L8G468)
  D-ribulose 5-phosphate = D-xylulose 5-phosphate [RHEA:13677]
